One subsystem of Kluyveromyces_lactis (Yeast-Species-GEMs, models), a genome-scale metabolic model of Kluyveromyces lactis: 3 reactions and 3 genes.

1. g-glutamyltransferase, EC 2.3.2.2, 3.4.19.13
   glutathione + L-alanine -> L-cysteinylglycine + L-gamma-glutamyl-L-alanine  (cytoplasm)
   Genes: ECM38

2. glutamate decarboxylase, EC 4.1.1.15
   H+ + L-glutamate -> CO2 + gamma-aminobutyrate  (cytoplasm)
   Genes: GAD1

3. glutamate dehydrogenase (NAD), EC 1.4.1.2
   H2O + L-glutamate + NAD -> 2-oxoglutarate + ammonium + H+ + NADH  (cytoplasm)
   Genes: GDH2

Subsystem: Taurine and hypotaurine metabolism